Transport, Outer Membrane Porin in Congregibacter litoralis KT71
Subsystem of EMBL GEMs Congregibacter litoralis KT71, a genome-scale metabolic model of Congregibacter litoralis KT71. It holds 76 reactions and 4 genes.
The model file names no subsystems; reactions are grouped by the subsystem or pathway that their identifiers have in BiGG, VMH, KEGG or MetaCyc, so a group may be only a fragment of its pathway.

1. D Glycerate 2 phosphate transport via diffusion extracellular to periplasm (2PGtex)
   D-Glycerate 2-phosphate [extracellular space] <-> D-Glycerate 2-phosphate [periplasm]
   Genes: WP_008296104.1

2. LalaDgluMdap (tripeptide) transport via diffusion (extracellular to periplasm) (3PEPTtex)
   L-alanine-D-glutamate-meso-2,6-diaminoheptanedioate [extracellular space] <-> L-alanine-D-glutamate-meso-2,6-diaminoheptanedioate [periplasm]

3. 3 Phospho D glycerate transport via diffusion extracellular to periplasm (3PGtex)
   3-Phospho-D-glycerate [extracellular space] <-> 3-Phospho-D-glycerate [periplasm]
   Genes: WP_008296104.1

4. Cisaconitat transport via diffusion extracellular to periplasm (ACONCtex)
   Cis-Aconitate [extracellular space] <-> Cis-Aconitate [periplasm]
   Genes: WP_008296104.1

5. Acetate transport via diffusion (extracellular to periplasm) (ACtex)
   Acetate [extracellular space] <-> Acetate [periplasm]
   Genes: WP_008294002.1 or WP_008294655.1

6. Adenine transport via diffusion (extracellular to periplasm) (ADEtex)
   Adenine [extracellular space] <-> Adenine [periplasm]

7. D-alanyl-D-alanine (DalaDala) transport via diffusion (extracellular to periplasm) (ALAALAtex)
   D-Alanyl-D-alanine [extracellular space] <-> D-Alanyl-D-alanine [periplasm]

8. Arsenite transport via diffusion (extracellular to periplasm) (ASO3tex)
   Arsenite [extracellular space] <-> Arsenite [periplasm]

9. L-aspartate transport via diffusion (extracellular to periplasm) (ASPtex)
   L-Aspartate [extracellular space] <-> L-Aspartate [periplasm]

10. Butyrate transport via diffusion (extracellular to periplasm) (BUTtex)
   Butyrate (n-C4:0) [extracellular space] <-> Butyrate (n-C4:0) [periplasm]
   Genes: WP_008294002.1 or WP_008294655.1

11. Calcium (Ca+2) transport via diffusion (extracellular to periplasm) (CA2tex), EC 3.6.3.8
   Calcium [extracellular space] <-> Calcium [periplasm]
   Genes: WP_008294002.1 or WP_008294655.1

12. Cadmium (Cd+2) transport via diffusion (extracellular to periplasm) (CD2tex)
   Cadmium [extracellular space] <-> Cadmium [periplasm]
   Genes: WP_008294002.1 or WP_008294655.1

13. L-Cysteinylglycine transport via diffusion (extracellular to periplasm) (CGLYtex)
   Cys-Gly [extracellular space] <-> Cys-Gly [periplasm]

14. Cellobiose transport transport via diffusion extracellular to periplasm (CLBtex)
   Cellobiose [extracellular space] <-> Cellobiose [periplasm]
   Genes: WP_008296104.1

15. Cellobiose transport via permease (CLBtpp)
   Cellobiose [periplasm] -> Cellobiose [cytosol]

16. Chloride (Cl-1) transport via diffusion (extracellular to periplasm) (CLtex)
   Chloride [extracellular space] <-> Chloride [periplasm]
   Genes: WP_008294002.1 or WP_008294655.1

17. CO2 transport via diffusion (extracellular to periplasm) (CO2tex)
   CO2 [extracellular space] <-> CO2 [periplasm]
   Genes: WP_008294002.1 or WP_008294655.1

18. Cobalt (Co+2) transport via diffusion (extracellular to periplasm) (COBALT2tex)
   Co2+ [extracellular space] <-> Co2+ [periplasm]
   Genes: WP_008294002.1 or WP_008294655.1

19. Copper (Cu+2) transport via diffusion (extracellular to periplasm) (CU2tex)
   Cu2+ [extracellular space] <-> Cu2+ [periplasm]
   Genes: WP_008294002.1 or WP_008294655.1

20. Copper (Cu+1) transport via diffusion (extracellular to periplasm) (CUtex)
   Cu+ [extracellular space] <-> Cu+ [periplasm]
   Genes: WP_008294002.1 or WP_008294655.1

21. L-cysteine transport via diffusion (extracellular to periplasm) (CYStex)
   L-Cysteine [extracellular space] <-> L-Cysteine [periplasm]

22. D-Alanine transport via diffusion (extracellular to periplasm) (DALAtex)
   D-Alanine [extracellular space] <-> D-Alanine [periplasm]

23. D-arabinose transport via diffusion (extracellular to periplasm) (DARBtex)
   D Arabinose [extracellular space] <-> D Arabinose [periplasm]
   Genes: WP_008296104.1

24. Decanoate transport via diffusion (extracellular to periplasm) (DCAtex)
   Decanoate (n-C10:0) [extracellular space] <-> Decanoate (n-C10:0) [periplasm]

25. Deoxyribose transport via diffusion extracellular to periplasm (DRIBtex)
   Deoxyribose [extracellular space] <-> Deoxyribose [periplasm]
   Genes: WP_008296104.1

26. Ethanol transport via diffusion (extracellular to periplasm) (ETOHtex)
   Ethanol [extracellular space] <-> Ethanol [periplasm]
   Genes: WP_008294002.1 or WP_008294655.1

27. Iron (II) transport via diffusion (extracellular to periplasm) (FE2tex)
   Fe2+ [extracellular space] <-> Fe2+ [periplasm]
   Genes: WP_008294002.1 or WP_008294655.1

28. Iron (III) transport via diffusion (extracellular to periplasm) (FE3tex)
   Fe3+ [extracellular space] <-> Fe3+ [periplasm]
   Genes: WP_008294002.1 or WP_008294655.1

29. Formamide transport via diffusion extracellular to periplasm (FOAMtex)
   Formamide [extracellular space] <-> Formamide [periplasm]
   Genes: WP_008296104.1

30. Formate transport via diffusion (extracellular to periplasm) (FORtex)
   Formate [extracellular space] <-> Formate [periplasm]
   Genes: WP_008294002.1 or WP_008294655.1

31. Glycero-3-phosphocholine transport via diffusion (extracellular to periplasm) (G3PCtex)
   Sn-Glycero-3-phosphocholine [extracellular space] <-> Sn-Glycero-3-phosphocholine [periplasm]

32. Glycero-3-phospho-1-inositol transport via diffusion (extracellular to periplasm) (G3PItex)
   Sn-Glycero-3-phospho-1-inositol [extracellular space] <-> Sn-Glycero-3-phospho-1-inositol [periplasm]

33. Glycerophosphserine transport via diffusion (extracellular to periplasm) (G3PStex)
   Glycerophosphoserine [extracellular space] <-> Glycerophosphoserine [periplasm]

34. D-galactonate transport via diffusion (extracellular to periplasm) (GALCTNtex)
   D-Galactonate [extracellular space] <-> D-Galactonate [periplasm]

35. D-galactarte transport via diffusion (extracellular to periplasm) (GALCTtex)
   D-Galactarate [extracellular space] <-> D-Galactarate [periplasm]

36. D-galacturonate transport via diffusion (extracellular to periplasm) (GALURtex)
   D-Galacturonate [extracellular space] <-> D-Galacturonate [periplasm]
   Genes: WP_008294002.1 or WP_008294655.1

37. D-glucarate transport via diffusion (extracellular to periplasm) (GLCRtex)
   D-Glucarate [extracellular space] <-> D-Glucarate [periplasm]

38. Glucose transport via diffusion (extracellular to periplasm) (GLCtex)
   D-Glucose [extracellular space] <-> D-Glucose [periplasm]

39. D-glucuronat transport via diffusion (extracellular to periplasm) (GLCURtex)
   D-Glucuronate [extracellular space] <-> D-Glucuronate [periplasm]
   Genes: WP_008294002.1 or WP_008294655.1

40. Glycolate transport via diffusion (extracellular to periplasm) (GLYCLTtex)
   Glycolate [extracellular space] <-> Glycolate [periplasm]

41. Glycerol transport via diffusion (extracellular to periplasm) (GLYCtex)
   Glycerol [extracellular space] <-> Glycerol [periplasm]
   Genes: WP_008294002.1 or WP_008294655.1

42. Glutathione transport via diffusion (extracellular to periplasm) (GTHRDtex)
   Reduced glutathione [extracellular space] <-> Reduced glutathione [periplasm]

43. H2O transport via diffusion (extracellular to periplasm) (H2Otex)
   H2O [extracellular space] <-> H2O [periplasm]
   Genes: WP_008293953.1 or WP_008294002.1 or WP_008294655.1 (can also be spontaneous)

44. H2s transport via diffusion (extracellular to periplasm) (H2Stex)
   Hydrogen sulfide [extracellular space] <-> Hydrogen sulfide [periplasm]

45. Hydrogen transport via diffusion (extracellular to periplasm) (H2tex)
   H2 [extracellular space] <-> H2 [periplasm]
   Genes: WP_008294002.1 or WP_008294655.1

46. Proton transport via diffusion (extracellular to periplasm) (Htex)
   H+ [extracellular space] <-> H+ [periplasm]
   Genes: WP_008294002.1 or WP_008294655.1

47. Hypoxanthine transport via diffusion (extracellular to periplasm) (HYXNtex)
   Hypoxanthine [extracellular space] <-> Hypoxanthine [periplasm]
   Genes: WP_008294002.1 or WP_008294655.1

48. Citrate transport via diffusion extracellular to periplasm (ICITtex)
   Isocitrate [extracellular space] <-> Isocitrate [periplasm]
   Genes: WP_008296104.1

49. L-isoleucine transport via diffusion (extracellular to periplasm) (ILEtex)
   L-Isoleucine [extracellular space] <-> L-Isoleucine [periplasm]
   Genes: WP_008294002.1 or WP_008294655.1

50. Potassium transport via diffusion (extracellular to periplasm) (Ktex)
   Potassium [extracellular space] <-> Potassium [periplasm]
   Genes: WP_008294002.1 or WP_008294655.1

51. L-leucine transport via diffusion (extracellular to periplasm) (LEUtex)
   L-Leucine [extracellular space] <-> L-Leucine [periplasm]
   Genes: WP_008294002.1 or WP_008294655.1

52. L-lysine transport via diffusion (extracellular to periplasm) (LYStex)
   L-Lysine [extracellular space] <-> L-Lysine [periplasm]
   Genes: WP_008294002.1 or WP_008294655.1

53. Methanol transport via diffusion (extracellular to periplasm) (MEOHtex)
   Methanol [extracellular space] <-> Methanol [periplasm]
   Genes: WP_008294002.1 or WP_008294655.1

54. Magnesium (Mg+2) transport via diffusion (extracellular to periplasm) (MG2tex)
   Magnesium [extracellular space] <-> Magnesium [periplasm]
   Genes: WP_008294002.1 or WP_008294655.1

55. Manganese (Mn+2) transport via diffusion (extracellular to periplasm) (MNtex)
   Mn2+ [extracellular space] <-> Mn2+ [periplasm]
   Genes: WP_008294002.1 or WP_008294655.1

56. Molybdate transport via diffusion (extracellular to periplasm) (MOBDtex)
   Molybdate [extracellular space] <-> Molybdate [periplasm]
   Genes: WP_008294002.1 or WP_008294655.1

57. Sodium transport via diffusion (extracellular to periplasm) (NAtex)
   Sodium [extracellular space] <-> Sodium [periplasm]
   Genes: WP_008294002.1 or WP_008294655.1

58. Ammonia transport via diffusion (extracellular to periplasm) (NH4tex)
   Ammonium [extracellular space] <-> Ammonium [periplasm]
   Genes: WP_008294002.1 or WP_008294655.1 (can also be spontaneous)

59. Nickel transport via diffusion (extracellular to periplasm) (NI2tex)
   Nickel [extracellular space] <-> Nickel [periplasm]
   Genes: WP_008294002.1 or WP_008294655.1

60. Nitrite transport via diffusion (extracellular to periplasm) (NO2tex)
   Nitrite [extracellular space] <-> Nitrite [periplasm]
   Genes: WP_008294002.1 or WP_008294655.1

61. Nitrate transport via diffusion (extracellular to periplasm) (NO3tex)
   Nitrate [extracellular space] <-> Nitrate [periplasm]
   Genes: WP_008294002.1 or WP_008294655.1

62. Oxaloacetate transport via diffusion extracellular to periplasm (OAAtex), EC 5.3.2.2
   Oxaloacetate [extracellular space] <-> Oxaloacetate [periplasm]
   Genes: WP_008296104.1

63. Octanoate transport via diffusion (extracellular to periplasm) (OCTAtex)
   Octanoate (n-C8:0) [extracellular space] <-> Octanoate (n-C8:0) [periplasm]

64. Phosphate transport via diffusion (extracellular to periplasm) (PItex)
   Phosphate [extracellular space] <-> Phosphate [periplasm]
   Genes: WP_008294002.1 or WP_008294655.1

65. Propionate transport via diffusion (PPAtex)
   Propionate (n-C3:0) [extracellular space] <-> Propionate (n-C3:0) [periplasm]
   Genes: WP_008294002.1 or WP_008294655.1

66. L-Prolinylglycine transport via diffusion (extracellular to periplasm) (PROGLYtex)
   L-Prolinylglycine [extracellular space] <-> L-Prolinylglycine [periplasm]

67. Pyruvate transport via diffusion (extracellular to periplasm) (PYRtex)
   Pyruvate [extracellular space] <-> Pyruvate [periplasm]
   Genes: WP_008294002.1 or WP_008294655.1

68. Raffinose transport transport via diffusion extracellular to periplasm (RAFFtex)
   Raffinose [extracellular space] <-> Raffinose [periplasm]
   Genes: WP_008296104.1

69. Sulfite transport via diffusion (extracellular to periplasm) (SO3tex)
   Sulfite [extracellular space] <-> Sulfite [periplasm]
   Genes: WP_008294002.1 or WP_008294655.1

70. Sulfate transport via diffusion (extracellular to periplasm) (SO4tex)
   Sulfate [extracellular space] <-> Sulfate [periplasm]
   Genes: WP_008294002.1 or WP_008294655.1

71. D-tartrate transport via diffusion (extracellular to periplasm) (TARTRDtex)
   D-tartrate [extracellular space] <-> D-tartrate [periplasm]

72. Taurine transport via diffusion (extracellular to periplasm) (TAURtex)
   Taurine [extracellular space] <-> Taurine [periplasm]
   Genes: WP_008294002.1 or WP_008294655.1

73. Tetrathionate transport via diffusion extracellular to periplasm (TETtex)
   Tetrathionate [extracellular space] <-> Tetrathionate [periplasm]
   Genes: WP_008296104.1

74. Thiosulfate transport via diffusion (extracellular to periplasm) (TSULtex)
   Thiosulfate [extracellular space] <-> Thiosulfate [periplasm]
   Genes: WP_008294002.1 or WP_008294655.1

75. L-valine transport via diffusion (extracellular to periplasm) (VALtex)
   L-Valine [extracellular space] <-> L-Valine [periplasm]
   Genes: WP_008294002.1 or WP_008294655.1

76. Zinc (Zn+2) transport via diffusion (extracellular to periplasm) (Zn2tex)
   Zinc [extracellular space] <-> Zinc [periplasm]
   Genes: WP_008294002.1 or WP_008294655.1